Organism: Bacterioplanes sanyensis. Proteins placed by automatic annotation (unreviewed entries).

Sub-pathway: UMP from uracil
Step 1 of 1: uracil phosphoribosyltransferase (EC 2.4.2.9). Genes: upp (CHH28_18480, A0A222FP92)
  UMP + diphosphate = 5-phospho-alpha-D-ribose 1-diphosphate + uracil [RHEA:13017]

Sub-pathway: UMP from uridine
Step 1 of 1: uridine/cytidine kinase (EC 2.7.1.48). Genes: CHH28_10365 (A0A222FJ33)
  uridine + ATP = UMP + ADP + H(+) [RHEA:16825]
  cytidine + ATP = CMP + ADP + H(+) [RHEA:24674]

Pathway: UMP biosynthesis via salvage pathway (pyrimidine metabolism) in Bacterioplanes sanyensis.
